Organism: Utricularia gibba
Source: MapMan bin assignment (PLAZA 5.0)

Subunit alpha (1):
unitig_91.g26492

Subunit gamma (2):
unitig_52.g17548, unitig_62.g23518

Subunit delta (1):
unitig_37.g13119

Subunit epsilon (1):
unitig_91.g26506

MapMan bin: Photosynthesis > photophosphorylation > ATP synthase complex > peripheral CF1 subcomplex
Identifier: 1.1.9.2
Parent bin: Photosynthesis > photophosphorylation > ATP synthase complex
Child terms with annotated genes: Photosynthesis > photophosphorylation > ATP synthase complex > peripheral CF1 subcomplex > subunit alpha (1); Photosynthesis > photophosphorylation > ATP synthase complex > peripheral CF1 subcomplex > subunit gamma (2); Photosynthesis > photophosphorylation > ATP synthase complex > peripheral CF1 subcomplex > subunit delta (1); Photosynthesis > photophosphorylation > ATP synthase complex > peripheral CF1 subcomplex > subunit epsilon (1)
